# Novobiocin biosynthesis - Robiginitalea insularis IMCC44478
KEGG pathway ris00401
Organism: Robiginitalea insularis IMCC44478
Projected from a reference pathway through KEGG orthologs, so not all of it need apply to this organism.
Only part of this genome's gene assignments is listed here.
Class: Metabolism > Biosynthesis of other secondary metabolites

Reactions:
  L-Tyrosine <=> 3-(4-Hydroxyphenyl)pyruvate. L-Tyrosine + 2-Oxoglutarate <=> 3-(4-Hydroxyphenyl)pyruvate + L-Glutamate (R00734, EC 2.6.1.9). Catalysed by histidinol-phosphate aminotransferase: hisC (ACT6NV_14045).
